EMBL GEMs Rubritepida flocculans DSM 14296: 4 hydroxyphenylacetate catabolism
Organism: Rubritepida flocculans DSM 14296
4 reactions and 3 genes.
The model file names no subsystems; reactions are grouped by the subsystem or pathway that their identifiers have in BiGG, VMH, KEGG or MetaCyc, so a group may be only a fragment of its pathway.

- O2 + 3-4-Dihydroxyphenylacetate => H+ + 2-Hydroxy-5-carboxymethylmuconate-Semialdehyde in the cytosol. 3 4 dihydroxyphenylacetate 2 3 dioxygenase (EC 1.13.11.15), encoded by WP_027284626.1.
- H2O + Nicotinamide adenine dinucleotide + 2-Hydroxy-5-carboxymethylmuconate-Semialdehyde => 2 H+ + Nicotinamide adenine dinucleotide - reduced + 5-Carboxymethyl-2-hydroxymuconate in the cytosol. 4 carboxy 2 hydroxymuconate 6 semialdehyde dehydrogenase (EC 1.2.1.60), no gene assigned.
- 5-Carboxymethyl-2-hydroxymuconate => 5-Carboxy-2-oxohept-3-enedioate in the cytosol. 5 carboxymethyl 2 hydroxymuconate delta isomerase (EC 5.3.3.10), no gene assigned.
- H+ + 5-Carboxy-2-oxohept-3-enedioate => CO2 + 2-Hydroxyhepta-2-4-dienedioate in the cytosol. 5 carboxy 2 oxohept 3 enedioate decarboxylation, encoded by WP_027283650.1 or WP_027285623.1.

Genes: WP_027284626.1, WP_027283650.1, WP_027285623.1